A KEGG organism pathway
Organism: Apilactobacillus apisilvae (Prokaryotes > Bacteria > Bacilli > Apilactobacillus)
Projected from a reference pathway through KEGG orthologs, so not all of it need apply to this organism.

Reactions
* UDP-alpha-D-galactose <=> UDP-glucose. UDP-glucose <=> UDP-alpha-D-galactose (R00291, EC 5.1.3.2). Catalysed by UDP-glucose 4-epimerase: galE (MOO46_04290).
* alpha-D-Glucose <=> alpha-D-Glucose 6-phosphate. ATP + alpha-D-Glucose <=> ADP + alpha-D-Glucose 6-phosphate (R01786, EC 2.7.1.2). Catalysed by glucokinase: MOO46_01550.
* Sucrose => D-Glucose + D-Fructose. Sucrose + H2O <=> D-Fructose + D-Glucose (R00801, EC 3.2.1.26). Catalysed by beta-fructofuranosidase: MOO46_06420.
* Raffinose => Melibiose. Raffinose + H2O <=> Melibiose + D-Fructose (R02410, EC 3.2.1.26). Catalysed by beta-fructofuranosidase: MOO46_06420.
* Stachyose => D-Gal alpha 1->6D-Gal alpha 1->6D-Glucose. Stachyose + H2O <=> D-Gal alpha 1->6D-Gal alpha 1->6D-Glucose + D-Fructose (R03635, EC 3.2.1.26). Catalysed by beta-fructofuranosidase: MOO46_06420.
* D-Glucose 1-phosphate <=> UDP-glucose. UTP + D-Glucose 1-phosphate <=> Diphosphate + UDP-glucose (R00289, EC 2.7.7.9). Catalysed by UTP--glucose-1-phosphate uridylyltransferase: galU (MOO46_00290).
* D-Glucose 1-phosphate <=> alpha-D-Glucose 6-phosphate (R00959, EC 5.4.2.2). Catalysed by phosphoglucomutase: MOO46_04370.

Name of this pathway: Galactose metabolism - Apilactobacillus apisilvae
KEGG pathway aapi00052
Class: Metabolism > Carbohydrate metabolism
